5-phospho-alpha-D-ribose 1-diphosphate biosynthesis in Naumovozyma dairenensis CBS 421

Class: Metabolic intermediate biosynthesis. Proteins placed by automatic annotation (unreviewed entries).

Sub-pathway: 5-phospho-alpha-D-ribose 1-diphosphate from D-ribose 5-phosphate (route I)
Step 1 of 1: ribose-phosphate diphosphokinase (EC 2.7.6.1). Genes: NDAI0A01660 (NDAI_0A01660, G0W3D6), NDAI0D04260 (NDAI_0D04260, G0WAC9), NDAI0G02930 (NDAI_0G02930, G0WE59), NDAI0K01830 (NDAI_0K01830, G0WHW3)
  D-ribose 5-phosphate + ATP = 5-phospho-alpha-D-ribose 1-diphosphate + AMP + H(+) [RHEA:15609]
